Organism: Fusarium phyllophilum. Proteins placed by automatic annotation (unreviewed entries).

Other members. Genes: FPHYL_13507 (A0A8H5IDK7), FPHYL_6278 (A0A8H5JU35)

Pathway: L-lysine degradation via saccharopine pathway (amino-acid degradation) in Fusarium phyllophilum.
